Pathway: Fructose and mannose metabolism - Thalassomonas haliotis
KEGG pathway that00051
Organism: Thalassomonas haliotis (Prokaryotes > Bacteria > other Gammaproteobacteria > Thalassomonas)
Projected from a reference pathway through KEGG orthologs, so not all of it need apply to this organism.
Class: Metabolism > Carbohydrate metabolism

GDP-Man biosynthesis, Fru-6P => GDP-Man (module M01000, complete in this genome)
1. D-Fructose 6-phosphate <=> D-Mannose 6-phosphate. D-Mannose 6-phosphate <=> D-Fructose 6-phosphate (R00772, EC 5.3.1.8). Catalysed by mannose-1-phosphate guanylyltransferase / mannose-6-phosphate isomerase: H3N35_01790.
2. D-Mannose 6-phosphate <=> D-Mannose 1-phosphate (R01818, EC 5.4.2.8). Catalysed by phosphomannomutase: H3N35_01795, H3N35_22870.
3. D-Mannose 1-phosphate => GDP-mannose. GTP + D-Mannose 1-phosphate <=> Diphosphate + GDP-mannose (R00885, EC 2.7.7.13). Catalysed by mannose-1-phosphate guanylyltransferase / mannose-6-phosphate isomerase: H3N35_01790.

Further reactions
- D-Fructose => D-Fructose 6-phosphate. ATP + D-Fructose <=> ADP + D-Fructose 6-phosphate (R00760, EC 2.7.1.4). Catalysed by fructokinase: H3N35_24605.
- D-Fructose 6-phosphate => D-Fructose 1,6-bisphosphate. ATP + D-Fructose 6-phosphate <=> ADP + D-Fructose 1,6-bisphosphate (R00756, EC 2.7.1.11). Catalysed by 6-phosphofructokinase 1: H3N35_15205.
- D-Fructose 1,6-bisphosphate => D-Fructose 6-phosphate. D-Fructose 1,6-bisphosphate + H2O <=> D-Fructose 6-phosphate + Orthophosphate (R00762, EC 3.1.3.11). Catalysed by fructose-1,6-bisphosphatase I: H3N35_23015.
- D-Fructose 1,6-bisphosphate <=> D-Glyceraldehyde 3-phosphate. D-Fructose 1,6-bisphosphate <=> Glycerone phosphate + D-Glyceraldehyde 3-phosphate (R01068, EC 4.1.2.13). Catalysed by fructose-bisphosphate aldolase, class I: H3N35_07005; fructose-bisphosphate aldolase, class II: H3N35_07000.
- D-Glyceraldehyde 3-phosphate <=> Glycerone phosphate (R01015, EC 5.3.1.1). Catalysed by triosephosphate isomerase (TIM): H3N35_11110.
- D-Fructose 1-phosphate <=> Glycerone phosphate + D-Glyceraldehyde (R02568, EC 4.1.2.13). Catalysed by fructose-bisphosphate aldolase, class I: H3N35_07005; fructose-bisphosphate aldolase, class II: H3N35_07000.

Modules complete in this genome
- GDP-Man biosynthesis, Fru-6P => GDP-Man (M01000)
